Path2Models BMID000000140786: Starch and sucrose metabolism
Organism: Burkholderia phytofirmans (strain DSM 17436 / PsJN)
27 reactions and 42 genes.
The model assigns no subsystems; reactions are grouped by the KEGG pathway of their KEGG reaction, so a group may be only a fragment of its pathway. Arrows are two-way because the pipeline did not curate directions.

- beta-D-fructofuranose 6-phosphate(2-) <-> alpha-D-glucose 6-phosphate(2-) in the intracellular. alpha-D-Glucose 6-phosphate ketol-isomerase (EC 5.3.1.9), encoded by Bphyt_1914 or MetaCyc_GJEX_1934_MONOMER.
- alpha-D-glucose 6-phosphate(2-) <-> alpha-D-glucose 1-phosphate(2-) in the intracellular. alpha-D-Glucose 1-phosphate 1,6-phosphomutase (EC 5.4.2.10, 5.4.2.2, 5.4.2.5, 5.4.2.6, 5.4.2.8), encoded by Bphyt_0920 or MetaCyc_GJEX_2892_MONOMER.
- H(+) + diphosphate(3-) + UDP-D-glucose(2-) <-> H(+) + UTP (3-) + alpha-D-glucose 1-phosphate(2-) in the intracellular. UTP:alpha-D-glucose-1-phosphate uridylyltransferase (EC 2.7.7.9), encoded by Bphyt_1973 or Bphyt_2800 or MetaCyc_GJEX_6348_MONOMER or MetaCyc_GJEX_1993_MONOMER or MetaCyc_GJEX_2830_MONOMER.
- H(+) + ATP + alpha-D-glucose 1-phosphate(2-) <-> diphosphate(3-) + ADP-D-glucose in the intracellular. ATP:alpha-D-glucose-1-phosphate adenylyltransferase (EC 2.7.7.27), encoded by Bphyt_1543 or MetaCyc_GJEX_1556_MONOMER.
- linear maltodextrin + ADP <-> ADP-D-glucose + linear maltodextrin in the intracellular. ADP-glucose:1,4-alpha-D-glucan 4-alpha-D-glucosyltransferase (EC 2.4.1.21), encoded by Bphyt_1542 or Bphyt_5314.
- linear maltodextrin <-> starch in the intracellular. 1,4-alpha-D-Glucan:1,4-alpha-D-glucan 6-alpha-D-(1,4-alpha-D-glucano)-transferase (EC 2.4.1.18), encoded by Bphyt_6823.
- starch <-> starch + H2O in the intracellular. 1,4-alpha-D-Glucan glucanohydrolase (EC 3.2.1.1), encoded by Bphyt_6822.
- linear maltodextrin + alpha-D-glucose 1-phosphate(2-) <-> starch + phosphate in the intracellular. 1,4-alpha-D-Glucan:orthophosphate alpha-D-glucosyltransferase (EC 2.4.1.1), encoded by Bphyt_5966.
- alpha,alpha-trehalose <-> starch in the intracellular. R09995, encoded by Bphyt_5289 or Bphyt_6824 or Bphyt_6825 or Bphyt_6827.
- maltose <-> D-glucopyranose + linear maltodextrin in the intracellular. 1,4-alpha-D-Glucan:1,4-alpha-D-glucan 4-alpha-D-glycosyltransferase (EC 2.4.1.25), encoded by Bphyt_6826.
- linear maltodextrin + phosphate <-> alpha-maltose 1-phosphate + linear maltodextrin in the intracellular. alpha-maltose 1-phosphate:(1->4)-alpha-D-glucan 4-alpha-D-maltosyltransferase (EC 2.4.99.16), encoded by Bphyt_6821.
- alpha,alpha-trehalose + H2O <-> 2 D-glucopyranose in the intracellular. alpha,alpha-trehalose glucohydrolase (EC 3.2.1.28), encoded by Bphyt_5350.
- H(+) + alpha,alpha-trehalose + ADP <-> D-glucopyranose + ADP-D-glucose in the intracellular. ADP-glucose: D-glucose 1-alpha-D-glucosyltransferase (EC 2.4.1.245), encoded by MetaCyc_GJEX_6899_MONOMER.
- H(+) + alpha-D-glucose 6-phosphate(2-) + ADP <-> ATP + alpha-D-glucose in the intracellular. ATP:alpha-D-glucose 6-phosphotransferase (EC 2.7.1.1, 2.7.1.2), encoded by Bphyt_1025 or Bphyt_7098.
- H2O + D-glucoside <-> a primary alcohol + alpha-D-glucose in the intracellular. D-Glucoside glucohydrolase (EC 3.2.1.21), encoded by Bphyt_5888.
- maltose + H2O <-> 2 alpha-D-glucose in the intracellular. maltose glucohydrolase (EC 3.2.1.20), encoded by Bphyt_6826.
- H2O + alpha-D-glucose 6-phosphate(2-) <-> phosphate + alpha-D-glucose in the intracellular. alpha-D-Glucose 6-phosphate phosphohydrolase (EC 3.1.3.9), encoded by Bphyt_1025 or Bphyt_7098.
- H(+) + UDP + alpha,alpha-trehalose 6-phosphate(2-) <-> alpha-D-glucose 6-phosphate(2-) + UDP-D-glucose(2-) in the intracellular. UDPglucose:D-glucose-6-phosphate 1-alpha-D-glucosyltransferase (EC 2.4.1.15), encoded by Bphyt_1139 or Bphyt_1946 or Bphyt_2880 or MetaCyc_GJEX_1145_MONOMER or MetaCyc_GJEX_1966_MONOMER or MetaCyc_GJEX_2913_MONOMER.
- H2O + UDP-D-glucose(2-) + 2 NAD(+) <-> 3 H(+) + 2 NADH(2-) + UDP-alpha-D-glucuronate(3-) in the intracellular. UDP-glucose:NAD+ 6-oxidoreductase (EC 1.1.1.22), encoded by Bphyt_1956 or Bphyt_2997 or MetaCyc_GJEX_1976_MONOMER or MetaCyc_GJEX_3035_MONOMER.
- UDP + Cellulose <-> UDP-D-glucose(2-) + Cellulose in the intracellular. UDP-glucose:glycogen 4-alpha-D-glucosyltransferase (EC 2.4.1.12), encoded by Bphyt_5836.
- H2O + Cellulose <-> beta-D-glucose + Cellulose in the intracellular. 1,4-beta-D-Glucan glucohydrolase (EC 3.2.1.21), encoded by Bphyt_5888.
- H2O + cellobiose <-> 2 beta-D-glucose in the intracellular. cellobiose glucohydrolase (EC 3.2.1.21), encoded by Bphyt_5888.
- H2O + Cellulose <-> cellobiose + Cellulose in the intracellular. 1,4-(1,3;1,4)-beta-D-Glucan 4-glucanohydrolase (EC 3.2.1.4, 3.2.1.91), encoded by Bphyt_5838.
- H(+) + ADP + beta-D-fructofuranose 6-phosphate(2-) <-> beta-D-fructofuranose + ATP in the intracellular. ATP:D-fructose 6-phosphotransferase (EC 2.7.1.1, 2.7.1.4), encoded by Bphyt_0423.
- H2O + alpha,alpha-trehalose 6-phosphate(2-) <-> alpha,alpha-trehalose + phosphate in the intracellular. Trehalose-6-phosphate phosphohydrolase (EC 3.1.3.12), encoded by Bphyt_2881 or MetaCyc_GJEX_2914_MONOMER.
- alpha,alpha-trehalose <-> maltose in the intracellular. Maltose alpha-D-glucosylmutase (EC 5.4.99.16, 5.4.99.6), encoded by Bphyt_6822.
- beta-D-glucose 1-phosphate(2-) <-> beta-D-glucose 6-phosphate(2-) in the intracellular. beta-D-Glucose 1-phosphate 1,6-phosphomutase (EC 5.4.2.6), no gene assigned.